A KEGG organism pathway
Organism: Staphylococcus lugdunensis HKU09-01 (Prokaryotes > Bacteria > Bacilli > Staphylococcus)
Projected from a reference pathway through KEGG orthologs, so not all of it need apply to this organism.

Reactions
  L-Methionine => S-Adenosyl-L-methionine. Orthophosphate + Diphosphate + S-Adenosyl-L-methionine <=> ATP + L-Methionine + H2O (R00177, EC 2.5.1.6). Catalysed by S-adenosylmethionine synthetase: SLGD_01149.
  3-Dehydroshikimate => 3,5-Dehydroshikimate. 3-Dehydroshikimate + NADP+ <=> 3,5-Dehydroshikimate + NADPH + H+ (R12885, EC 1.1.1.25). Catalysed by shikimate dehydrogenase: SLGD_01319.

Name of this pathway: Biosynthesis of various plant secondary metabolites - Staphylococcus lugdunensis HKU09-01
KEGG pathway slg00999
Class: Metabolism > Biosynthesis of other secondary metabolites
